# Mycolic acid biosynthesis - Anaerostipes hadrus
KEGG pathway bprl00074
Organism: Anaerostipes hadrus (Prokaryotes > Bacteria > Clostridia > Anaerostipes)
Genes are placed on KEGG's reference pathway by orthology. The organism may not use every step.
Class: Metabolism > Lipid metabolism

Mycolic acids are alpha-alkyl, beta-hydroxy long-chain fatty acids, which are essential components of the cell walls of mycobacteria and related bacteria such as Nocardia and Rhodococcus. The structures of mycolic acids are composed of a meromycolic chain and an alpha-branch. Functional groups and carbon chain lengths vary depending on the genus, species and strain levels of bacteria. Corynebacteria also synthesize mycolic acids, called corynomycolic acids, which are shorter and less modified than mycobacterial mycolic acids. In mycobacteria, the biosynthetic pathway starts with de novo synthesis and elongation of fatty acids by FAS I and FAS II, respectively. FAS II products undergo further elongation, desaturation and modification to produce meromycolic acids, while carboxylation of very-long-chain acyl-CoA further elongated by FAS I yields carboxyacyl-CoA (alpha-branch). Mycolic beta-ketoester formed by condensation of the activated meromycolic chain and the carboxylated acyl chain, upon reduction, leads to the mature mycolate, TMM (trehalose monomycolate). Mycolyltransferase (Ag85) then catalyzes the transfer of a mycolate from TMM to the cell wall arabinogalactan and to other TMMs to form mAGP and TDM (trehalose dimycolate), respectively.

## Reactions
* Malonyl-CoA + Acyl-carrier protein => Malonyl-[acyl-carrier protein]. Malonyl-CoA + Acyl-carrier protein <=> CoA + Malonyl-[acyl-carrier protein] (R01626, EC 2.3.1.39). Catalysed by [acyl-carrier-protein] S-malonyltransferase: CL2_05890.
* Apo-[acyl-carrier protein] => Acyl-carrier protein. CoA + Apo-[acyl-carrier protein] <=> Adenosine 3',5'-bisphosphate + Acyl-carrier protein (R01625, EC 2.7.8.7). Catalysed by holo-[acyl-carrier protein] synthase: CL2_03740.

## Compounds on the reference map, across all species
Acetyl-CoA; D-Glucose; Malonyl-CoA; Acyl-carrier protein; alpha,alpha-Trehalose; Malonyl-[acyl-carrier protein]; Long-chain acyl-CoA; Apo-[acyl-carrier protein]; Long-chain acyl-[acyl-carrier protein]; Very-long-chain acyl-CoA; Glucose monomycolate; Very-long-chain alpha-carboxyacyl-CoA; Long-chain 3-oxoacyl-[acyl-carrier protein]; Long-chain (3R)-3-hydroxyacyl-[acyl-carrier protein]; Long-chain trans-2-enoyl-[acyl-carrier protein]; Very-long-chain acyl-[acyl-carrier protein]; Very-long-chain 3-oxoacyl-[acyl-carrier protein]; Very-long-chain (3R)-3-hydroxyacyl-[acyl-carrier protein]; Very-long-chain trans-2-enoyl-[acyl-carrier protein]; Ultra-long-chain mono-unsaturated acyl-[acyl-carrier protein]; Ultra-long-chain mono-unsaturated 3-oxo-fatty acyl-[acyl-carrier protein]; Ultra-long-chain mono-unsaturated (3R)-3-hydroxyacyl-[acyl-carrier protein]; Ultra-long-chain mono-unsaturated trans-2-enoyl-[acyl-carrier protein]; Ultra-long-chain di-unsaturated acyl-[acyl-carrier protein]; Ultra-long-chain di-unsaturated 3-oxo-fatty acyl-[acyl-carrier protein]; Ultra-long-chain di-unsaturated (3R)-3-hydroxyacyl-[acyl-carrier protein]; Ultra-long-chain di-unsaturated trans-2-enoyl-[acyl-carrier protein]; Meromycolic acid; Meromycoloyl-[acp Pks13]; Trehalose mycolic-beta-ketoester; Trehalose monomycolate; Trehalose dimycolate; Mycolic acid; mAGP

## Related pathways
* Fatty acid biosynthesis; Starch and sucrose metabolism
